Slx9
Organism: Rattus norvegicus (translated from human by orthology)
Evidence: text mining, prediction, high-throughput screens or automatic expansion of pathway diagrams; not curated as such by hand
Identifier: F7F4R7

Text-mined or predicted regulation:
Transcription factors without a cited paper, each regulates transcription of Slx9: A0A8I5ZMQ8, Egr1, Esr1, Ets1, Mitf, Prdm14, Tfap2c [PAZAR, DoRothEA confidence D]; A6JL60 [ENCODE-proximal]; Nr2f1, Thap1, Zfp263 [ReMap, DoRothEA confidence D]